geranylgeranyl diphosphate biosynthesis

Organism: Micromonas pusilla CCMP1545
Source: MpusillaCyc enzyme list, placed on PMN pathways by enzyme name (computationally predicted pathway/genome database)

Identifier: PWY-5120
Synonyms: GGPP biosynthesis
Pathway class: Geranylgeranyl Diphosphate Biosynthesis
Part of: superpathway of phylloquinol biosynthesis; superpathway of geranylgeranyldiphosphate biosynthesis I (via mevalonate); superpathway of geranylgeranyl diphosphate biosynthesis II (via MEP)
Linked pathways: (2E,6E)-farnesyl diphosphate -> trans, trans-farnesyl diphosphate biosynthesis
Evidence in the reference record: computational

Summary (from the reference record of this pathway):
General Information: Geranylgeranyl pyrophosphate (GGPP) is a crucial compound involved in the biosynthesis of a variety of terpenoids including chlorophylls, carotenoids, tocopherols, plastoquinones, and the plant hormones gibberellin and abscisic acid [PMID 12427975]. Moreover, GGPP is also used in posttranslational modifications of proteins (geranylgeranylation) which is important for membrane adhesion as well as the function of some proteins [PMID 11500541, 16183844]. In plants, GGPP is synthesized in two compartments at least: the cytosol and plastids. In both these compartments the formation of GGPP from isopentenyl pyrophosphate (IPP) and dimethylallyl pyrophosphate (DMAPP) is achieved through the same sequence of reactions, but the origin of the IPP and DMAPP differs. In the plastid, these compounds come from the methylerythritol phosphate pathway I whereas in the cytosol, they come from the mevalonate pathway I. The metabolic fate of GGPP also differs in the two compartments. Cytosolic GGPP is primarily used for protein geranylgeranylation whereas plastidic GGPP is used as an input into many important metabolic pathways [PMID 12427975].

Steps:
1. (2E,6E)-farnesyl diphosphate + 3-methylbut-3-en-1-yl diphosphate => geranylgeranyl diphosphate + diphosphate (EC 2.5.1.29; FARNESYLTRANSTRANSFERASE-RXN)
   enzyme: geranylgeranyl diphosphate synthase, encoded by E_GW1.16.371.1, MICPUC2.EUGENE.0000010420

Genes (2): E_GW1.16.371.1, MICPUC2.EUGENE.0000010420
